# Naphthalene degradation - Paracoccus sp. Arc7-R13
KEGG pathway parr00626
Organism: Paracoccus sp. Arc7-R13 (Prokaryotes > Bacteria > Alphaproteobacteria > Paracoccus)
The steps and any description are KEGG's general ones. This genome's genes are matched to them by orthology.
Class: Metabolism > Xenobiotics biodegradation and metabolism

[Reactions]
  1-Hydroxymethylnaphthalene => 1-Naphthaldehyde. 1-Hydroxymethylnaphthalene + NAD+ <=> 1-Naphthaldehyde + NADH + H+ (R06917, EC 1.1.1.1). Catalysed by S-(hydroxymethyl)glutathione dehydrogenase / alcohol dehydrogenase: EOJ32_02155.
  (2-Naphthyl)methanol => 2-Naphthaldehyde. (2-Naphthyl)methanol + NAD+ <=> 2-Naphthaldehyde + NADH + H+ (R06927, EC 1.1.1.1). Catalysed by S-(hydroxymethyl)glutathione dehydrogenase / alcohol dehydrogenase: EOJ32_02155.
